Organism: Manihot esculenta
Source: MapMan bin assignment (MapMan store resource 540)

Genes assigned to this bin (1):
- LOC110602824 (6,7-dimethyl-8-ribityllumazine synthase, chloroplastic)

MapMan bin: Coenzyme metabolism > FMN/FAD biosynthesis > lumazine synthase (RibE)
Identifier: 7.10.7
Parent bin: Coenzyme metabolism > FMN/FAD biosynthesis
